One subsystem of EMBL GEMs Runella limosa DSM 17973, a genome-scale metabolic model of Runella limosa DSM 17973: 4 reactions and 5 genes.
The model file names no subsystems; reactions are grouped by the subsystem or pathway that their identifiers have in BiGG, VMH, KEGG or MetaCyc, so a group may be only a fragment of its pathway.

1. Beta-glucosidase, EC 3.2.1.74
   H2O + Cellobiose => 2 D-Glucose  (cytosol)
   Genes: WP_028524666.1

2. Alpha glucosidase, EC 3.2.1.20
   H2O + Maltose => 2 D-Glucose  (cytosol)
   Genes: WP_028524768.1 or WP_051398208.1

3. Maltose phosphorylase, EC 2.4.1.8
   Maltose + Phosphate => D-Glucose + Beta D Glucose 1 phosphate  (cytosol)
   Genes: WP_028526337.1

4. Alpha,alpha-trehalase, EC 3.2.1.28
   H2O + Trehalose => 2 D-Glucose  (extracellular space)
   Genes: WP_051397763.1

Subsystem: Starch and sucrose metabolism